Glycolate biosynthesis in Bradyrhizobium amphicarpaeae

Class: Organic acid metabolism. Proteins placed by automatic annotation (unreviewed entries).

Sub-pathway: glycolate from 2-phosphoglycolate
Step 1 of 1: phosphoglycolate phosphatase (EC 3.1.3.18). Genes: CIT40_11620 (A0A2U8PS71)
  2-phosphoglycolate + H2O = glycolate + phosphate [RHEA:14369]
